Organism: Triticum turgidum
Source: MapMan bin assignment (PLAZA 5.0)

Genes assigned to this bin (2):
- TRITD6Av1G156850
- TRITD6Bv1G143460

MapMan bin: Protein homeostasis > proteolysis > serine-type peptidase activities > S8-class protease (subtilisin) families > protease (SBT6.2)
Identifier: 19.4.2.1.7
Parent bin: Protein homeostasis > proteolysis > serine-type peptidase activities > S8-class protease (subtilisin) families
